Path2Models BMID000000140992: D-Alanine metabolism
Organism: Haliangium ochraceum (strain DSM 14365 / JCM 11303 / SMP-2)
2 reactions and 6 genes.
The model assigns no subsystems; reactions are grouped by the KEGG pathway of their KEGG reaction, so a group may be only a fragment of its pathway. Arrows are two-way because the pipeline did not curate directions.

1. D-alanine:D-alanine ligase (ADP-forming) (MNXR614_i), EC 6.3.2.4
   H(+) + D-alanyl-D-alanine + ADP + phosphate <-> 2 D-alanine zwitterion + ATP  (intracellular)
   Genes: Hoch_0360 or Hoch_4160 or MetaCyc_GI43_370_MONOMER or MetaCyc_GI43_4193_MONOMER
   KEGG R01150

2. alanine racemase (MNXR626_i), EC 5.1.1.1
   D-alanine zwitterion <-> L-alanine zwitterion  (intracellular)
   Genes: Hoch_1885 or MetaCyc_GI43_1897_MONOMER
   KEGG R00401

Genes: Hoch_0360, Hoch_4160, MetaCyc_GI43_370_MONOMER, MetaCyc_GI43_4193_MONOMER, Hoch_1885, MetaCyc_GI43_1897_MONOMER